Pathway: Vitamin B6 metabolism - Celeribacter indicus
KEGG pathway cid00750
Organism: Celeribacter indicus (Prokaryotes > Bacteria > Alphaproteobacteria > Celeribacter)
Projected from a reference pathway through KEGG orthologs, so not all of it need apply to this organism.
Class: Metabolism > Metabolism of cofactors and vitamins

Pyridoxal phosphate biosynthesis, erythrose-4P => pyridoxal-P (module M00124, partly present)
1) D-Erythrose 4-phosphate <=> 4-Phospho-D-erythronate. Reaction R01825. No gene is listed for this step.
2) 4-Phospho-D-erythronate <=> 2-Oxo-3-hydroxy-4-phosphobutanoate. Reaction R04210. No gene is listed for this step.
3) 2-Oxo-3-hydroxy-4-phosphobutanoate <=> O-Phospho-4-hydroxy-L-threonine. O-Phospho-4-hydroxy-L-threonine + 2-Oxoglutarate <=> 2-Oxo-3-hydroxy-4-phosphobutanoate + L-Glutamate (R05085, EC 2.6.1.52). Catalysed by phosphoserine aminotransferase: P73_0035.
4) O-Phospho-4-hydroxy-L-threonine => 2-Amino-3-oxo-4-phosphonooxybutyrate. O-Phospho-4-hydroxy-L-threonine + NAD+ <=> 2-Amino-3-oxo-4-phosphonooxybutyrate + NADH + H+ (R05681, EC 1.1.1.262). Catalysed by 4-hydroxythreonine-4-phosphate dehydrogenase: pdxA (P73_2662).
5) 2-Amino-3-oxo-4-phosphonooxybutyrate => 3-Amino-2-oxopropyl phosphate. 2-Amino-3-oxo-4-phosphonooxybutyrate <=> 3-Amino-2-oxopropyl phosphate + CO2 (R07406, EC 1.1.1.262). Catalysed by 4-hydroxythreonine-4-phosphate dehydrogenase: pdxA.
6) 3-Amino-2-oxopropyl phosphate => Pyridoxine phosphate. 3-Amino-2-oxopropyl phosphate + 1-Deoxy-D-xylulose 5-phosphate <=> Pyridoxine phosphate + Orthophosphate + 2 H2O (R05838, EC 2.6.99.2). Catalysed by pyridoxine 5-phosphate synthase: P73_0604.
7) Pyridoxine phosphate => Pyridoxal phosphate. Pyridoxine phosphate + Oxygen <=> Hydrogen peroxide + Pyridoxal phosphate (R00278, EC 1.4.3.5). Catalysed by pyridoxamine 5'-phosphate oxidase: P73_2991.

Further reactions
O-Phospho-4-hydroxy-L-threonine => 4-Hydroxy-L-threonine. O-Phospho-4-hydroxy-L-threonine + H2O <=> 4-Hydroxy-L-threonine + Orthophosphate (R05086, EC 4.2.3.1). Catalysed by threonine synthase: P73_1235.
Pyridoxine <=> Pyridoxal. Pyridoxine + NADP+ <=> Pyridoxal + NADPH + H+ (R01708, EC 1.1.1.65). Catalysed by pyridoxine 4-dehydrogenase: P73_4087, P73_3974.
Pyridoxal => Pyridoxal phosphate. ATP + Pyridoxal <=> ADP + Pyridoxal phosphate (R00174, EC 2.7.1.35). Catalysed by pyridoxine kinase: P73_2828.
Pyridoxine <=> Pyridoxal. Pyridoxine + Oxygen <=> Pyridoxal + Hydrogen peroxide (R01711, EC 1.4.3.5). Catalysed by pyridoxamine 5'-phosphate oxidase: P73_2991.
Pyridoxine => Pyridoxine phosphate. ATP + Pyridoxine <=> ADP + Pyridoxine phosphate (R01909, EC 2.7.1.35). Catalysed by pyridoxine kinase: P73_2828.
Pyridoxamine phosphate => Pyridoxal phosphate. Pyridoxamine phosphate + H2O + Oxygen <=> Pyridoxal phosphate + Ammonia + Hydrogen peroxide (R00277, EC 1.4.3.5). Catalysed by pyridoxamine 5'-phosphate oxidase: P73_2991.
Pyridoxamine <=> Pyridoxal. Pyridoxamine + H2O + Oxygen <=> Pyridoxal + Ammonia + Hydrogen peroxide (R01710, EC 1.4.3.5). Catalysed by pyridoxamine 5'-phosphate oxidase: P73_2991.
Pyridoxamine => Pyridoxamine phosphate. ATP + Pyridoxamine <=> ADP + Pyridoxamine phosphate (R02493, EC 2.7.1.35). Catalysed by pyridoxine kinase: P73_2828.
